Lipopolysaccharide biosynthesis in Novispirillum itersonii

Class: Bacterial outer membrane biogenesis. Proteins placed by automatic annotation (unreviewed entries).

Member: 3-deoxy-8-phosphooctulonate synthase (EC 2.5.1.55). Genes: kdsA (FHS48_002025, A0A7W9ZI93)
  D-arabinose 5-phosphate + phosphoenolpyruvate + H2O = 3-deoxy-alpha-D-manno-2-octulosonate-8-phosphate + phosphate [RHEA:14053]
